CTP biosynthesis via de novo pathway in Marmota monax

Class: Pyrimidine metabolism. Proteins placed by automatic annotation (unreviewed entries).

Sub-pathway: CTP from UDP
Step 2 of 2: CTP synthase (glutamine hydrolyzing) (EC 6.3.4.2). Genes: MONAX_5E037698 (A0A5E4ANL5), MONAX_5E019048 (A0A5E4BMB5)
  UTP + L-glutamine + ATP + H2O = CTP + L-glutamate + ADP + phosphate + 2 H(+) [RHEA:26426]
